# RNA biosynthesis > transcriptional regulation > transcription factor (TCX/CPP)

Organism: Chenopodium quinoa
Source: MapMan bin assignment (PLAZA 5.0)

Genes assigned to this bin (10):
- AUR62004910
- LOC110705604 (protein tesmin/TSO1-like CXC 5)
- LOC110711395 (protein tesmin/TSO1-like CXC 5)
- LOC110737123 (protein tesmin/TSO1-like CXC 3)
- LOC110713395 (protein tesmin/TSO1-like CXC 2)
- AUR62010953
- LOC110704506 (protein tesmin/TSO1-like CXC 3)
- AUR62024885
- AUR62029664
- AUR62021466

Identifier: 15.5.9
Parent bin: RNA biosynthesis > transcriptional regulation
